Gtf2a1l
Organism: Rattus norvegicus (translated from human by orthology)
Identifier: F7F7R8

Regulation collected from pathway and interaction resources:
- Csnk2a1 (Casein kinase II subunit alpha) activates Gtf2a1l [HPRD, PhosphoPoint, PhosphoSite, SIGNOR, iPTMnet, phosphoELM; PMID 12107178]
- Csnk2a2 activates Gtf2a1l [HPRD, PhosphoPoint, PhosphoSite, SIGNOR, iPTMnet, phosphoELM; PMID 12107178]
- Foxp3 regulates transcription of Gtf2a1l [HTRIdb; PMID 20554955]